AGORA2 Ralstonia pickettii 52: Ubiquinone and other terpenoid-quinone biosynthesis
Organism: Ralstonia pickettii 52
22 reactions and 9 genes.

1. oxidoreductase (2OMMBOX), EC 1.14.13.-
   2-Octaprenyl-3-methyl-6-methoxy-1,4-benzoquinone + NADPH + O2 -> H2O + NADP+ + 2-Octaprenyl-3-methyl-5-hydroxy-6-methoxy-1,4-benzoquinone  (cytosol)
   Genes: C0Q88_RS23585

2. 3-demethylubiquinone-9 3-o-methyltransferase (DMQMT2), EC 2.1.1.64
   S-Adenosyl-L-methionine + 2-Octaprenyl-3-methyl-5-hydroxy-6-methoxy-1,4-benzoquinone <-> S-Adenosyl-L-homocysteine + Ubiquinone-8  (cytosol)
   Genes: C0Q88_RS06415

3. S-adenosylmethione:2-demthylmenaquinone methyltransferase (menaquinone 7), reversed (AMMQT7rev), EC 2.1.1.163
   S-Adenosyl-L-homocysteine + H+ + Menaquinone 7 -> 2-Demethylmenaquinone 7 + S-Adenosyl-L-methionine  (cytosol)

4. 1,4-dihydroxy-2-naphthoate polyprenyltransferase (DHNAOT7), EC 2.5.1.74
   2-Demethylmenaquinone 7 + CO2 + NADH + Diphosphate -> 1,4-Dihydroxy-2-naphthoate + all-trans-Heptaprenyl diphosphate + NAD+  (cytosol)

5. 1,4-dihydroxy-2-naphthoate octaprenyltransferase (DHNAOT4), EC 2.5.1.74
   1,4-Dihydroxy-2-naphthoate + H+ + all-trans-Octaprenyl diphosphate -> 2-Demethylmenaquinol 8 + CO2 + Diphosphate  (cytosol)

6. S-adenosylmethione:2-demthylmenaquinole methyltransferase (menaquinone 8) (AMMQLT8), EC 2.1.1.163
   2-Demethylmenaquinol 8 + S-Adenosyl-L-methionine -> S-Adenosyl-L-homocysteine + H+ + Menaquinol 8  (cytosol)

7. 3-Dimethylubiquinonol 3-methyltransferase (DMQMT), EC 2.1.1.64
   2-Octaprenyl-3-methyl-5-hydroxy-6-methoxy-1,4-benzoquinol + S-Adenosyl-L-methionine -> S-Adenosyl-L-homocysteine + H+ + Ubiquinol-8  (cytosol)

8. 2-octaprenyl-6-hydroxyphenol methylase (OHPHM), EC 2.1.1.222, 2.1.1.64
   2-Octaprenyl-6-hydroxyphenol + S-Adenosyl-L-methionine -> 2-Octaprenyl-6-methoxyphenol + S-Adenosyl-L-homocysteine + H+  (cytosol)
   Genes: C0Q88_RS06415

9. 2-octaprenyl-6-methoxyphenol hydroxylase (2OMPHH), EC 1.14.13.-
   2-Octaprenyl-6-methoxyphenol + O2 -> 2-Octaprenyl-6-methoxy-1,4-benzoquinone + H2O  (cytosol)
   Genes: C0Q88_RS04660

10. 2-octaprenyl-6-methoxyphenol hydroxylase (anaerobic) (OMPHHX3), EC 1.14.13.-
   2-Octaprenyl-6-methoxyphenol + 2 ATP + 3 H2O + NAD+ -> 2-Octaprenyl-6-methoxy-1,4-benzoquinol + 2 ADP + 3 H+ + NADH + 2 phosphate  (cytosol)

11. 2-Octaprenyl-6-methoxy-benzoquinol methylase (OMBZLM), EC 2.1.1.201
   2-Octaprenyl-6-methoxy-1,4-benzoquinol + S-Adenosyl-L-methionine -> 2-Octaprenyl-3-methyl-6-methoxy- 1,4-benzoquinol + S-Adenosyl-L-homocysteine + H+  (cytosol)

12. 2-Octaprenyl-3-methyl-6-methoxy-1,4-benzoquinol hydroxylase (anaerobic) (OMMBLHX3), EC 1.14.13.-
   2-Octaprenyl-3-methyl-6-methoxy- 1,4-benzoquinol + 2 ATP + 3 H2O + NAD+ -> 2-Octaprenyl-3-methyl-5-hydroxy-6-methoxy-1,4-benzoquinol + 2 ADP + 3 H+ + NADH + 2 phosphate  (cytosol)

13. Chorismate pyruvate lyase (CHRPL), EC 4.1.3.40
   chorismate -> 4-hydroxybenzoate + Pyruvate  (cytosol)
   Genes: C0Q88_RS18905

14. Hydroxybenzoate octaprenyltransferase (HBZOPT), EC 2.5.1.39
   4-hydroxybenzoate + all-trans-Octaprenyl diphosphate -> 3-Octaprenyl-4-hydroxybenzoate + Diphosphate  (cytosol)
   Genes: C0Q88_RS18435

15. Octaprenyl-hydroxybenzoate decarboxylase (OPHBDC), EC 4.1.1.-
   3-Octaprenyl-4-hydroxybenzoate + H+ -> 2-Octaprenylphenol + CO2  (cytosol)
   Genes: C0Q88_RS05850 or (C0Q88_RS13015 or C0Q88_RS23510)

16. R04987 (NOPHMO), EC 1.14.13.-
   2-Octaprenylphenol + H+ + NADPH + O2 -> 2-Octaprenyl-6-hydroxyphenol + H2O + NADP+  (cytosol)
   Genes: C0Q88_RS04410

17. 2-Octaprenylphenol hydroxylase (anaerobic) (OPHHX3)
   2-Octaprenylphenol + 2 ATP + 3 H2O + NAD+ -> 2-Octaprenyl-6-hydroxyphenol + 2 ADP + 3 H+ + NADH + 2 phosphate  (cytosol)

18. 2 succinyl 6 hydroxy 2 4 cyclohexadiene 1 carboxylate synthase (2S6HCC), EC 4.2.99.20, 2.2.1.9
   2-Oxoglutarate + H+ + Isochorismate <-> 2-Succinyl-6-hydroxy-2,4-cyclohexadiene-1-carboxylate + CO2 + Pyruvate  (cytosol)

19. O-succinylbenzoate-CoA synthase (SUCBZS), EC 4.2.1.-
   2-Succinyl-6-hydroxy-2,4-cyclohexadiene-1-carboxylate -> H2O + o-Succinylbenzoate  (cytosol)

20. o-succinylbenzoate-CoA ligase (SUCBZL), EC 6.2.1.26
   ATP + CoA + o-Succinylbenzoate -> AMP + Diphosphate + O-Succinylbenzoyl-CoA  (cytosol)

21. naphthoate synthase (NPHS), EC 4.1.3.36
   O-Succinylbenzoyl-CoA -> CoA + 1,4-Dihydroxy-2-naphthoate  (cytosol)

22. isochorismate synthase (ICHORS), EC 5.4.99.6
   chorismate <-> Isochorismate  (cytosol)

Genes: C0Q88_RS23585, C0Q88_RS04660, C0Q88_RS18905, C0Q88_RS06415, C0Q88_RS18435, C0Q88_RS04410, C0Q88_RS05850, C0Q88_RS13015, C0Q88_RS23510